One subsystem of Path2Models BMID000000141866, a genome-scale metabolic model of Pyrobaculum sp. 1860: 7 reactions and 7 genes.
The model assigns no subsystems; reactions are grouped by the KEGG pathway of their KEGG reaction, so a group may be only a fragment of its pathway. Arrows are two-way because the pipeline did not curate directions.

1. ATP:alpha-D-glucose 6-phosphotransferase, EC 2.7.1.1, 2.7.1.2
   H(+) + alpha-D-glucose 6-phosphate(2-) + ADP ⇌ ATP + alpha-D-glucose  (intracellular)
   Genes: P186_RS02850 [P186_0611]

2. alpha-D-Glucose 6-phosphate phosphohydrolase, EC 3.1.3.9
   H2O + alpha-D-glucose 6-phosphate(2-) ⇌ phosphate + alpha-D-glucose  (intracellular)
   Genes: P186_RS02850 [P186_0611]

3. sucrose glucohydrolase, EC 3.2.1.10, 3.2.1.20, 3.2.1.26, 3.2.1.48
   sucrose + H2O ⇌ beta-D-fructofuranose + D-glucopyranose  (intracellular)
   Genes: malA [P186_0210]

4. UDP-glucose 4-epimerase, EC 5.1.3.2
   UDP-D-glucose(2-) ⇌ UDP-alpha-D-galactose  (intracellular)
   Genes: P186_RS00835 [P186_0182] or P186_RS09405 [P186_2018] or P186_RS09535 [P186_2051]

5. UDP-glucose:alpha-D-galactose-1-phosphate uridylyltransferase, EC 2.7.7.12
   alpha-D-galactose 1-phosphate(2-) + UDP-D-glucose(2-) ⇌ alpha-D-glucose 1-phosphate(2-) + UDP-alpha-D-galactose  (intracellular)
   Genes: galT [P186_2582]

6. UTP:alpha-D-galactose-1-phosphate uridylyltransferase, EC 2.7.7.10
   H(+) + diphosphate(3-) + UDP-alpha-D-galactose ⇌ H(+) + UTP (3-) + alpha-D-galactose 1-phosphate(2-)  (intracellular)
   Genes: galT [P186_2582]

7. ATP:D-galactose 1-phosphotransferase, EC 2.7.1.6
   H(+) + alpha-D-galactose 1-phosphate(2-) + ADP ⇌ ATP + D-galactopyranose  (intracellular)
   Genes: P186_RS12080 [P186_2581]

Genes: P186_RS02850, malA, P186_RS00835, P186_RS09405, P186_RS09535, galT, P186_RS12080

Subsystem: Galactose metabolism